A KEGG organism pathway
Organism: Vanderwaltozyma polyspora (Eukaryotes > Fungi > Ascomycetes > Saccharomycetes)
Genes are placed on KEGG's reference pathway by orthology. The organism may not use every step.

Genes
- Kpol_423p16: hypothetical protein [K04646]
- Kpol_1065p37: hypothetical protein [K11824]
- Kpol_344p2: hypothetical protein [K11825]
- Kpol_1045p44: hypothetical protein [K11826]
- Kpol_1073p28: hypothetical protein [K11827]
- Kpol_1002p56: hypothetical protein [K12396]
- Kpol_1067p9: hypothetical protein [K12397]
- Kpol_1018p42: hypothetical protein [K12398]
- Kpol_1059p41: hypothetical protein [K12399]
- Kpol_1039p54: hypothetical protein [K10089]
- Kpol_1023p103: hypothetical protein [K12391]
- Kpol_1018p152: hypothetical protein [K12392]
- Kpol_1062p56: hypothetical protein [K12393]
- Kpol_1061p21: hypothetical protein [K12394]
- Kpol_1031p17: hypothetical protein [K12404]
- Kpol_1066p21: hypothetical protein [K12389]
- Kpol_1023p58: hypothetical protein [K18467]
- Kpol_2001p18: hypothetical protein [K18468]
- Kpol_2002p79: hypothetical protein [K18468]
- Kpol_1066p14: hypothetical protein [K18466]
- Kpol_1037p28: hypothetical protein [K07897; EC 3.6.5.2]
- Kpol_1020p3: hypothetical protein [K02145; EC 7.1.2.2]
- Kpol_538p15: hypothetical protein [K02147]
- Kpol_1019p12: hypothetical protein [K02148]
- Kpol_363p11: hypothetical protein [K02149]
- Kpol_1071p4: hypothetical protein [K02150]
- Kpol_1064p61: hypothetical protein [K02151]
- Kpol_1023p52: hypothetical protein [K02152]
- Kpol_1010p24: hypothetical protein [K02144]
- Kpol_1019p1: hypothetical protein [K02154]
- Kpol_1064p32: hypothetical protein [K02154]
- Kpol_1032p97: hypothetical protein [K03661]
- Kpol_1060p33: hypothetical protein [K02155]
- Kpol_1067p33: hypothetical protein [K02155]
- Kpol_170p3: hypothetical protein [K02155]
- Kpol_520p27: hypothetical protein [K02146]
- Kpol_1028p86: hypothetical protein [K02153]
- Kpol_1067p26: hypothetical protein [K24155]
- Kpol_1030p29: hypothetical protein [K20179]
- Kpol_333p9: hypothetical protein [K20180]
- Kpol_1036p92: hypothetical protein [K20181]
- Kpol_483p19: hypothetical protein [K20182]
- Kpol_1055p65: hypothetical protein [K20183]
- Kpol_1055p37: hypothetical protein [K20184]
- Kpol_513p12: hypothetical protein [K07204]
- Kpol_487p7: hypothetical protein [K08266]
- Kpol_359p10: hypothetical protein [K11137]
- Kpol_348p14: hypothetical protein [K20403]
- Kpol_541p18: hypothetical protein [K16185]
- Kpol_1026p27: hypothetical protein [K16186]
- Kpol_1014p27: hypothetical protein [K22913; EC 3.1.3.-]
- Kpol_1024p9: hypothetical protein [K00921; EC 2.7.1.150]
- Kpol_354p10: hypothetical protein [K12385]
- Kpol_388p4: hypothetical protein [K19525]
- Kpol_1037p5: hypothetical protein [K20456]
- Kpol_1045p52: hypothetical protein [K20456]
- Kpol_339p15: hypothetical protein [K20463]
- Kpol_1040p13: hypothetical protein [K15014]
- Kpol_1029p6: hypothetical protein [K14209]
- Kpol_1032p88: hypothetical protein [K14209]
- Kpol_505p5: hypothetical protein [K14209]
- Kpol_325p6: hypothetical protein [K12386]
- Kpol_1028p72: hypothetical protein [K13289; EC 3.4.16.5]
- Kpol_1036p14: hypothetical protein [K13289; EC 3.4.16.5]
- Kpol_297p4: hypothetical protein [K01052; EC 3.1.1.13]

This pathway is Lysosome - Vanderwaltozyma polyspora.
KEGG pathway vpo04142
Class: Cellular Processes > Transport and catabolism

Lysosomes are membrane-delimited organelles in animal cells serving as the cell's main digestive compartment to which all sorts of macromolecules are delivered for degradation. They contain more than 40 hydrolases in an acidic environment (pH of about 5). After synthesis in the ER, lysosomal enzymes are decorated with mannose-6-phosphate residues, which are recognized by mannose-6-phosphate receptors in the trans-Golgi network. They are packaged into clathrin-coated vesicles and are transported to late endosomes. Substances for digestion are acquired by the lysosomes via a series of processes including endocytosis, phagocytosis, and autophagy.
